Butanoate metabolism - Actinocatenispora sera
KEGG pathway aser00650
Organism: Actinocatenispora sera (Prokaryotes > Bacteria > Actinomycetota > Actinocatenispora)
Genes are placed on KEGG's reference pathway by orthology. The organism may not use every step.
Class: Metabolism > Carbohydrate metabolism

## GABA (gamma-Aminobutyrate) shunt (module M00027, complete in this genome)
Step 1: L-Glutamate => 4-Aminobutanoate. L-Glutamate <=> 4-Aminobutanoate + CO2 (R00261, EC 4.1.1.15). Catalysed by glutamate decarboxylase: gadA (Asera_01700).
Step 2: 4-Aminobutanoate <=> Succinate semialdehyde. 4-Aminobutanoate + 2-Oxoglutarate <=> Succinate semialdehyde + L-Glutamate (R01648, EC 2.6.1.19). Catalysed by 4-aminobutyrate aminotransferase: gabT (Asera_48310).
Step 3: Succinate semialdehyde => Succinate. Succinate semialdehyde + NAD+ + H2O <=> Succinate + NADH + H+ (R00713, EC 1.2.1.16). Catalysed by succinate-semialdehyde dehydrogenase / glutarate-semialdehyde dehydrogenase: gabD (Asera_48320), Asera_53130. Alternatively: Succinate semialdehyde + NADP+ + H2O <=> Succinate + NADPH + H+ (R00714, EC 1.2.1.16, 1.2.1.79). Catalysed by succinate-semialdehyde dehydrogenase / glutarate-semialdehyde dehydrogenase: gabD, Asera_53130.

## Ketone body biosynthesis, acetyl-CoA => acetoacetate/3-hydroxybutyrate/acetone (module M00088, partly present)
Step 1: Acetyl-CoA <=> Acetoacetyl-CoA. 2 Acetyl-CoA <=> CoA + Acetoacetyl-CoA (R00238, EC 2.3.1.9). Catalysed by acetyl-CoA C-acetyltransferase: atoB_1 (Asera_01650), atoB_2 (Asera_33730), Asera_53940.
Step 2: Acetoacetyl-CoA + Acetyl-CoA => (S)-3-Hydroxy-3-methylglutaryl-CoA. Reaction R01978. No gene is listed for this step.
Step 3: (S)-3-Hydroxy-3-methylglutaryl-CoA => Acetoacetate + Acetyl-CoA. (S)-3-Hydroxy-3-methylglutaryl-CoA <=> Acetyl-CoA + Acetoacetate (R01360, EC 4.1.3.4). Catalysed by hydroxymethylglutaryl-CoA lyase: Asera_12100.
Step 4: Acetoacetate <=> (R)-3-Hydroxybutanoate. (R)-3-Hydroxybutanoate + NAD+ <=> Acetoacetate + NADH + H+ (R01361, EC 1.1.1.30). Catalysed by 3-hydroxybutyrate dehydrogenase: Asera_26770.
Step 5: From the product of step 3: Acetoacetate => Acetone. Reaction R01366. No gene is listed for this step.

## Further reactions
* Acetoacetate => Acetoacetyl-CoA. ATP + Acetoacetate + CoA <=> AMP + Diphosphate + Acetoacetyl-CoA (R01357, EC 6.2.1.16). Catalysed by acetoacetyl-CoA synthetase: acsA_2 (Asera_24890).
* Propan-2-ol <=> Acetone. Propan-2-ol + NAD+ <=> Acetone + NADH + H+ (R10703, EC 1.1.1.-). Catalysed by alcohol dehydrogenase: Asera_27920.
* Succinate <=> Fumarate. Quinone + Succinate <=> Hydroquinone + Fumarate (R02164, EC 1.3.5.1). Catalysed by succinate dehydrogenase flavoprotein subunit: sdhA_1 (Asera_00840), Asera_25690, sdhA_2 (Asera_44250); succinate dehydrogenase iron-sulfur subunit: sdhB (Asera_00850), Asera_44260; succinate dehydrogenase cytochrome b subunit: Asera_44240.
* Pyruvate => (S)-2-Acetolactate. (S)-2-Acetolactate + CO2 <=> 2 Pyruvate (R00226, EC 2.2.1.6). Catalysed by acetolactate synthase I/II/III large subunit: ilvB_1 (Asera_00520), ilvB_2 (Asera_52870); acetolactate synthase I/III small subunit: ilvH (Asera_52860).
* Pyruvate => Acetyl-CoA. 2 Reduced ferredoxin + Acetyl-CoA + CO2 + 2 H+ <=> 2 Oxidized ferredoxin + Pyruvate + CoA (R01196, EC 1.2.7.11). Catalysed by 2-oxoglutarate/2-oxoacid ferredoxin oxidoreductase subunit alpha: Asera_20070; 2-oxoglutarate/2-oxoacid ferredoxin oxidoreductase subunit beta: Asera_20060.
* Crotonoyl-CoA <=> (S)-3-Hydroxybutanoyl-CoA. (S)-3-Hydroxybutanoyl-CoA <=> Crotonoyl-CoA + H2O (R03026, EC 4.2.1.150, 4.2.1.17). Catalysed by enoyl-CoA hydratase: Asera_53360; short-chain-enoyl-CoA hydratase: Asera_36820.
* (S)-3-Hydroxybutanoyl-CoA <=> Acetoacetyl-CoA. (S)-3-Hydroxybutanoyl-CoA + NADP+ <=> Acetoacetyl-CoA + NADPH + H+ (R01976, EC 1.1.1.157). Catalysed by 3-hydroxybutyryl-CoA dehydrogenase: Asera_08960, Asera_39160, Asera_39480.
* Maleic acid <=> Fumarate (R01087, EC 5.2.1.1). Catalysed by maleate isomerase: Asera_48270.

## Modules complete in this genome
* GABA (gamma-Aminobutyrate) shunt (M00027)
